Cell cycle organisation > germline development > embryogenesis > regulatory factor (GEX3)
Arabidopsis thaliana, MapMan bin assignment (PLAZA 5.0)

Identifier: 13.7.4.2
Parent bin: Cell cycle organisation > germline development > embryogenesis

Genes assigned to this bin (1):
- GEX3 (gamete-expressed 3)
